AGORA2 Gottschalkia acidurici 9a: Unassigned
Organism: Gottschalkia acidurici 9a
3 reactions and 1 gene.
Reactions are grouped by the subsystem they have in other AGORA2 strains.

- ATP + D-glycerate -> 3-Phospho-D-glycerate + ADP + H+ in the cytoplasm. ATP:(R)-Glycerate 3-Phosphotransferase Ec:2.7.1.31, no gene assigned. MetaNetX MNXR2756.
- Isocitrate + NADP+ <-> oxalatosuccinate(3-) + H+ + NADPH in the cytoplasm. Isocitrate:NADP+ Oxidoreductase (Decarboxylating) Ec:1.1.1.42, encoded by Gottschalkia_acidurici_9a__.RAST.CDS.3001. KEGG R01899; MetaNetX MNXR105340.
- oxalatosuccinate(3-) + H+ -> 2-Oxoglutarate + CO2 in the cytoplasm. Oxalosuccinate:NADP+ Oxidoreductase (Decarboxylating) Ec:1.1.1.42, encoded by Gottschalkia_acidurici_9a__.RAST.CDS.3001. KEGG R00268; MetaNetX MNXR105305.